Organism: Eragrostis curvula
Source: MapMan bin assignment (PLAZA 5.0)

Genes assigned to this bin (2):
- EJB05_50617
- EJB05_19771

MapMan bin: Protein translocation > mitochondrion > inner mitochondrion membrane TIM translocation system > component B14-7
Identifier: 23.2.3.8
Parent bin: Protein translocation > mitochondrion > inner mitochondrion membrane TIM translocation system
